Organism: Setaria italica

Inferred computationally, by protein orthology, from the curated rice pathway; names of forms and residue numbers follow that pathway's proteins.

Steps in order:

Reaction 1: Ent-kaurene oxidase
Inputs: ent-kaur-16-ene + O2 + NADPH + H+
Outputs: H2O + NADP+ + ent-kaur-16-en-19-ol
Takes place in: cytosol
Where:
  ent-kaur-16-ene = ent-kaurene
Leads to: step 2

Reaction 2: ent-kaur-16-en-19-ol+NADPH+H++O2->ent-kaur-16-en-19-al+NADP++H2O
Inputs: ent-kaur-16-en-19-ol + NADPH + H+ + O2
Outputs: ent-kaur-16-en-19-al + NADP+ + H2O
Takes place in: cytosol
Leads to: step 3

Reaction 3: ent-kaur-16-en-19-al+NADPH+H++O2->ent-kaurenoate+NADP++H2O
Inputs: ent-kaur-16-en-19-al + NADPH + H+ + O2
Outputs: ent-kaurenoate + NADP+ + H2O
Takes place in: cytosol
Catalyst: Ent-kaurene oxidase [endoplasmic reticulum membrane], ent-kaurene oxidase activity (EC 1.14.14.86)
Where:
  ent-kaurenoate = ent-kaur-16-en-19-oic acid
  Ent-kaurene oxidase = any of Homologues of ent-kaurene oxidase
  Homologues of ent-kaurene oxidase = any of LOC101770692, LOC101769883, LOC101770285
Leads to: step 4

Reaction 4: Ent-kaurenoic acid oxidase
Inputs: ent-kaurenoate + O2 + NADPH + H+
Outputs: ent-7-alpha-hydroxykaurenoate + H2O + NADP+
Takes place in: cytosol
Catalyst: Homologues of Ent-kaurenoic acid oxidase (LOC_OS06G02019.1), ent-kaurenoic acid monooxygenase activity (EC 1.14.14.107)
Where:
  ent-7-alpha-hydroxykaurenoate = ent-7alpha-hydroxykaur-16-en-19-oic acid
  Homologues of Ent-kaurenoic acid oxidase (LOC_OS06G02019.1) = any of LOC101759375, LOC101783481
Leads to: step 5

Reaction 5: ent-7-alpha-hydroxykaurenoate+NADPH+H++O2->GA12-aldehyde+NADP++H2O
Inputs: ent-7-alpha-hydroxykaurenoate + NADPH + H+ + O2
Outputs: GA12-aldehyde + NADP+ + H2O
Takes place in: cytosol
Catalyst: Homologues of Ent-kaurenoic acid oxidase (LOC_OS06G02019.1), obsolete ent-7-alpha-hydroxykaurenoate oxidase activity
Where:
  GA12-aldehyde = gibberellin A12 aldehyde
Leads to: step 6

Reaction 6: GA12-aldehyde+NADPH+O2->GA12+NADP++H2O
Inputs: GA12-aldehyde + NADPH + H+ + O2
Outputs: GA12 + NADP+ + H2O
Takes place in: cytosol
Catalyst: Homologues of Ent-kaurenoic acid oxidase (LOC_OS06G02019.1), obsolete gibberellin 12-aldehyde oxidase activity
Where:
  GA12 = gibberellin A12

Members (5): LOC101759375, LOC101769883, LOC101770285, LOC101770692, LOC101783481

Pathway: GA12 biosynthesis
Plant Reactome R-SIT-1119557; GO: gibberellin 12 biosynthetic process (GO:0033470)

Parent pathway: Hormone signaling, transport, and metabolism